Organism: Beta vulgaris subsp. vulgaris
Source: MapMan bin assignment (MapMan store resource 534)

Genes assigned to this bin (2):
- bv5_110690_ahkc
- bv6_151490_hazn

MapMan bin: Lipid metabolism > fatty acid metabolism > plastidial fatty acid synthase (ptFAS) system > ketoacyl-ACP reductase (KAR)
Identifier: 5.1.4.4
Parent bin: Lipid metabolism > fatty acid metabolism > plastidial fatty acid synthase (ptFAS) system
